Pathway: Glutathione metabolism - Microaceticoccus formicicus
KEGG pathway mfom00480
Organism: Microaceticoccus formicicus (Prokaryotes > Bacteria > other Bacillota > Microaceticoccus)
Genes are placed on KEGG's reference pathway by orthology. The organism may not use every step.
Only part of this genome's gene assignments is listed here.
Class: Metabolism > Metabolism of other amino acids

Reactions:
  Cys-Gly => Glycine + L-Cysteine. Cys-Gly + H2O <=> L-Cysteine + Glycine (R00899, EC 3.4.13.-). Catalysed by dipeptidase D: pepD (VZL98_07090).
  R-S-Cysteinylglycine => S-Substituted L-cysteine + Glycine. R-S-Cysteinylglycine + H2O <=> S-Substituted L-cysteine + Glycine (R04951, EC 3.4.13.-). Catalysed by dipeptidase D: pepD.
  NADP+ => NADPH. 6-Phospho-D-gluconate + NADP+ <=> D-Ribulose 5-phosphate + CO2 + NADPH + H+ (R01528, EC 1.1.1.44). Catalysed by 6-phosphogluconate dehydrogenase: VZL98_01280.
